SRR22360838_bin.6 (ParkinsonLab/Chicken_microbiome): glycolysis I (from glucose 6-phosphate)
Organism: Candidatus Ureaplasma intestinipullorum
8 reactions and 4 genes.
The model file names no subsystems; reactions are grouped by the subsystem or pathway that their identifiers have in BiGG, VMH, KEGG or MetaCyc, so a group may be only a fragment of its pathway.

1. 2-phospho-D-glycerate hydro-lyase (phosphoenolpyruvate-forming), EC 4.2.1.11
   2-Phospho-D-glycerate ⇌ H2O + Phosphoenolpyruvate  (cytosol)
   Genes: k141_3095_20703_19462
   KEGG R00658; MetaNetX MNXR97932

2. D-fructose-1,6-bisphosphate D-glyceraldehyde-3-phosphate-lyase (glycerone-phosphate-forming), EC 4.1.2.13, 4.1.2.7
   D-fructose-1,6-bisphosphate ⇌ Glyceraldehyde3-phosphate + Glycerone-phosphate  (cytosol)
   Genes: k141_5684_9122_8277
   KEGG R01068; MetaNetX MNXR99459

3. Sedoheptulose 1,7-bisphosphate D-glyceraldehyde-3-phosphate-lyase, EC 4.1.2.13, 4.1.2.7
   Sedoheptulose 1,7-bisphosphate ⇌ D-Erythrose4-phosphate + Glycerone-phosphate  (cytosol)
   Genes: k141_5684_9122_8277
   KEGG R01829; MetaNetX MNXR99461

4. D-Fructose 1-phosphate D-glyceraldehyde-3-phosphate-lyase, EC 4.1.2.13, 4.1.2.7
   D-fructose-1-phosphate ⇌ Glycerone-phosphate + D-Glyceraldehyde  (cytosol)
   Genes: k141_5684_9122_8277
   KEGG R02568; MetaNetX MNXR99460

5. beta-D-fructose-1,6-bisphosphate D-glyceraldehyde-3-phosphate-lyase (glycerone-phosphate-forming), EC 4.1.2.13, 4.1.2.7
   1,6-di-O-phosphonato-beta-D-fructofuranose ⇌ Glyceraldehyde3-phosphate + Glycerone-phosphate  (cytosol)
   Genes: k141_5684_9122_8277

6. 2-Phospho-D-glycerate 2,3-phosphomutase, EC 5.4.2.12
   2-Phospho-D-glycerate ⇌ 3-Phosphoglycerate  (cytosol)
   Genes: k141_3095_23453_21969
   KEGG R01518; MetaNetX MNXR102547

7. ATP:3-phospho-D-glycerate 1-phosphotransferase, EC 2.7.2.3
   ATP + 3-Phosphoglycerate ⇌ ADP + 1,3-Bisphospho-D-glycerate  (cytosol)
   Genes: k141_15521_7615_8829
   KEGG R01512; MetaNetX MNXR102538

8. 3-Phospho-D-erythronate hydro-lyase, EC 4.2.1.11
   3-Phospho-D-erythronate ⇌ H2O + Phosphoenol-4-deoxy-3-tetrulosonate  (cytosol)
   Genes: k141_3095_20703_19462
   KEGG R04206; MetaNetX MNXR108733

Genes: k141_3095_20703_19462, k141_5684_9122_8277, k141_15521_7615_8829, k141_3095_23453_21969